RNA processing > pre-RNA splicing > spliceosome assembly and disassembly > Intron-Lariat Spliceosome (ILS) complex > component ILP1
Zea mays, MapMan bin assignment (MapMan store resource 537)

Identifier: 16.1.5.3.1
Parent bin: RNA processing > pre-RNA splicing > spliceosome assembly and disassembly > Intron-Lariat Spliceosome (ILS) complex

Genes assigned to this bin (4):
LOC103644332, LOC103655334, Zm00001d021751, Zm00001d045903
